Organism: Colletotrichum sublineola. Proteins placed by automatic annotation (unreviewed entries).

Member: UDP-N-acetylglucosamine--dolichyl-phosphate N-acetylglucosaminephosphotransferase (EC 2.7.8.15). Genes: CSUB01_01542 (A0A066XK26)
  a di-trans,poly-cis-dolichyl phosphate + UDP-N-acetyl-alpha-D-glucosamine = an N-acetyl-alpha-D-glucosaminyl-diphospho-di-trans,poly-cis-dolichol + UMP [RHEA:13289]
Member: dolichyldiphosphatase (EC 3.6.1.43). Genes: CSUB01_04357 (A0A066X4G6)
  a di-trans,poly-cis-dolichyl diphosphate + H2O = a di-trans,poly-cis-dolichyl phosphate + phosphate + H(+) [RHEA:14385]
Member: dolichyl-phosphate-mannose--protein mannosyltransferase (EC 2.4.1.109). Genes: CSUB01_02413 (A0A066WZQ2), CSUB01_07268 (A0A066XH75)
  a di-trans,poly-cis-dolichyl beta-D-mannosyl phosphate + L-seryl-[protein] = 3-O-(alpha-D-mannosyl)-L-seryl-[protein] + a di-trans,poly-cis-dolichyl phosphate + H(+) [RHEA:17377]
  a di-trans,poly-cis-dolichyl beta-D-mannosyl phosphate + L-threonyl-[protein] = 3-O-(alpha-D-mannosyl)-L-threonyl-[protein] + a di-trans,poly-cis-dolichyl phosphate + H(+) [RHEA:53396]
Member: dolichyl-phosphate beta-D-mannosyltransferase (EC 2.4.1.83). Genes: CSUB01_08484 (A0A066XA92)
  a di-trans,poly-cis-dolichyl phosphate + GDP-alpha-D-mannose = a di-trans,poly-cis-dolichyl beta-D-mannosyl phosphate + GDP [RHEA:21184]
Member: dolichyl-diphosphooligosaccharide--protein glycotransferase (EC 2.4.99.18). Genes: CSUB01_07740 (A0A066XXH7)
  a di-trans,poly-cis-dolichyl diphosphooligosaccharide + L-asparaginyl-[protein] = N(4)-(oligosaccharide-(1->4)-N-acetyl-beta-D-glucosaminyl-(1->4)-N-acetyl-beta-D-glucosaminyl)-L-asparaginyl-[protein] + a di-trans,poly-cis-dolichyl diphosphate + H(+) [RHEA:22980]
Member: GDP-Man:Man2GlcNAc2-PP-dolichol alpha-1,6-mannosyltransferase (EC 2.4.1.257); GDP-Man:Man1GlcNAc2-PP-dolichol alpha-1,3-mannosyltransferase (EC 2.4.1.132). Genes: CSUB01_01248 (A0A066XNL8)
  an alpha-D-Man-(1->3)-beta-D-Man-(1->4)-beta-D-GlcNAc-(1->4)-alpha-D-GlcNAc-diphospho-di-trans,poly-cis-dolichol + GDP-alpha-D-mannose = an alpha-D-Man-(1->3)-[alpha-D-Man-(1->6)]-beta-D-Man-(1->4)-beta-D-GlcNAc-(1->4)-alpha-D-GlcNAc-diphospho-di-trans,poly-cis-dolichol + GDP + H(+) [RHEA:29519]
  a beta-D-Man-(1->4)-beta-D-GlcNAc-(1->4)-alpha-D-GlcNAc-diphospho-di-trans,poly-cis-dolichol + GDP-alpha-D-mannose = an alpha-D-Man-(1->3)-beta-D-Man-(1->4)-beta-D-GlcNAc-(1->4)-alpha-D-GlcNAc-diphospho-di-trans,poly-cis-dolichol + GDP + H(+) [RHEA:29515]
Member: GDP-Man:Man3GlcNAc2-PP-dolichol alpha-1,2-mannosyltransferase (EC 2.4.1.131). Genes: CSUB01_00703 (A0A066XAQ7)
  an alpha-D-Man-(1->3)-[alpha-D-Man-(1->6)]-beta-D-Man-(1->4)-beta-D-GlcNAc-(1->4)-alpha-D-GlcNAc-diphospho-di-trans,poly-cis-dolichol + 2 GDP-alpha-D-mannose = an alpha-D-Man-(1->2)-alpha-D-Man-(1->2)-alpha-D-Man-(1->3)-[alpha-D-Man-(1->6)]-beta-D-Man-(1->4)-beta-D-GlcNAc-(1->4)-alpha-D-GlcNAc-diphospho-di-trans,poly-cis-dolichol + 2 GDP + 2 H(+) [RHEA:29523]
Member: dolichyl-P-Man:Man5GlcNAc2-PP-dolichol alpha-1,3-mannosyltransferase (EC 2.4.1.258). Genes: CSUB01_03283 (A0A066XML5)
  an alpha-D-Man-(1->2)-alpha-D-Man-(1->2)-alpha-D-Man-(1->3)-[alpha-D-Man-(1->6)]-beta-D-Man-(1->4)-beta-D-GlcNAc-(1->4)-alpha-D-GlcNAc-diphospho-di-trans,poly-cis-dolichol + a di-trans,poly-cis-dolichyl beta-D-mannosyl phosphate = an alpha-D-Man-(1->2)-alpha-D-Man-(1->2)-alpha-D-Man-(1->3)-[alpha-D-Man-(1->3)-alpha-D-Man-(1->6)]-beta-D-Man-(1->4)-beta-D-GlcNAc-(1->4)-alpha-D-GlcNAc-diphospho-di-trans,poly-cis-dolichol + a di-trans,poly-cis-dolichyl phosphate + H(+) [RHEA:29527]
Member: dolichyl-P-Man:Man7GlcNAc2-PP-dolichol alpha-1,6-mannosyltransferase (EC 2.4.1.260). Genes: CSUB01_09885 (A0A066XIM0)
  an alpha-D-Man-(1->2)-alpha-D-Man-(1->2)-alpha-D-Man-(1->3)-[alpha-D-Man-(1->2)-alpha-D-Man-(1->3)-alpha-D-Man-(1->6)]-beta-D-Man-(1->4)-beta-D-GlcNAc-(1->4)-alpha-D-GlcNAc-diphospho-di-trans,poly-cis-dolichol + a di-trans,poly-cis-dolichyl beta-D-mannosyl phosphate = an alpha-D-Man-(1->2)-alpha-D-Man-(1->2)-alpha-D-Man-(1->3)-[alpha-D-Man-(1->2)-alpha-D-Man-(1->3)-[alpha-D-Man-(1->6)]-alpha-D-Man-(1->6)]-beta-D-Man-(1->4)-beta-D-GlcNAc-(1->4)-alpha-D-GlcNAc-diphospho-di-trans,poly-cis-dolichol + a di-trans,poly-cis-dolichyl phosphate + H(+) [RHEA:29535]
Member: dolichyl-P-Glc:Glc2Man9GlcNAc2-PP-dolichol alpha-1,2-glucosyltransferase (EC 2.4.1.256). Genes: CSUB01_02751 (A0A066X4U1)
  an alpha-D-Glc-(1->3)-alpha-D-Glc-(1->3)-alpha-D-Man-(1->2)-alpha-D-Man-(1->2)-alpha-D-Man-(1->3)-[alpha-D-Man-(1->2)-alpha-D-Man-(1->3)-[alpha-D-Man-(1->2)-alpha-D-Man-(1->6)]-alpha-D-Man-(1->6)]-beta-D-Man-(1->4)-beta-D-GlcNAc-(1->4)-alpha-D-GlcNAc-diphospho-di-trans,poly-cis-dolichol + a di-trans,poly-cis-dolichyl beta-D-glucosyl phosphate = a alpha-D-Glc-(1->2)-alpha-D-Glc-(1->3)-alpha-D-Glc-(1->3)-alpha-D-Man-(1->2)-alpha-D-Man-(1->2)-alpha-D-Man-(1->3)-[alpha-D-Man-(1->2)-alpha-D-Man-(1->3)-[alpha-D-Man-(1->2)-alpha-D-Man-(1->6)]-alpha-D-Man-(1->6)]-beta-D-Man-(1->4)-beta-D-GlcNAc-(1->4)-alpha-D-GlcNAc-diphospho-di-trans,poly-cis-dolichol + a di-trans,poly-cis-dolichyl phosphate + H(+) [RHEA:29543]
Member: dolichyl-P-Glc:Glc1Man9GlcNAc2-PP-dolichol alpha-1,3-glucosyltransferase (EC 2.4.1.265). Genes: CSUB01_04388 (A0A066XY31)
  an alpha-D-Glc-(1->3)-alpha-D-Man-(1->2)-alpha-D-Man-(1->2)-alpha-D-Man-(1->3)-[alpha-D-Man-(1->2)-alpha-D-Man-(1->3)-[alpha-D-Man-(1->2)-alpha-D-Man-(1->6)]-alpha-D-Man-(1->6)]-beta-D-Man-(1->4)-beta-D-GlcNAc-(1->4)-alpha-D-GlcNAc-diphospho-di-trans,poly-cis-dolichol + a di-trans,poly-cis-dolichyl beta-D-glucosyl phosphate = an alpha-D-Glc-(1->3)-alpha-D-Glc-(1->3)-alpha-D-Man-(1->2)-alpha-D-Man-(1->2)-alpha-D-Man-(1->3)-[alpha-D-Man-(1->2)-alpha-D-Man-(1->3)-[alpha-D-Man-(1->2)-alpha-D-Man-(1->6)]-alpha-D-Man-(1->6)]-beta-D-Man-(1->4)-beta-D-GlcNAc-(1->4)-alpha-D-GlcNAc-diphospho-di-trans,poly-cis-dolichol + a di-trans,poly-cis-dolichyl phosphate + H(+) [RHEA:31307]
Member: ditrans,polycis-polyprenyl diphosphate synthase [(2E,6E)-farnesyl diphosphate specific] (EC 2.5.1.87). Genes: CSUB01_09331 (A0A066X3Z4)
  n isopentenyl diphosphate + (2E,6E)-farnesyl diphosphate = a di-trans,poly-cis-polyprenyl diphosphate + n diphosphate [RHEA:53008]
Member: dolichyl-phosphate-mannose--protein mannosyltransferase (EC 2.4.1.109). Genes: CSUB01_03915 (A0A066XGV1)
  a di-trans,poly-cis-dolichyl beta-D-mannosyl phosphate + L-threonyl-[protein] = 3-O-(alpha-D-mannosyl)-L-threonyl-[protein] + a di-trans,poly-cis-dolichyl phosphate + H(+) [RHEA:53396]
  a di-trans,poly-cis-dolichyl beta-D-mannosyl phosphate + L-seryl-[protein] = 3-O-(alpha-D-mannosyl)-L-seryl-[protein] + a di-trans,poly-cis-dolichyl phosphate + H(+) [RHEA:17377]
Member: mannosyl-oligosaccharide 1,2-alpha-mannosidase (EC 3.2.1.113). Genes: CSUB01_02467 (A0A066WZD3), CSUB01_12089 (A0A066XI09), CSUB01_07880 (A0A066XKT2)
  N(4)-(alpha-D-Man-(1->2)-alpha-D-Man-(1->2)-alpha-D-Man-(1->3)-[alpha-D-Man-(1->2)-alpha-D-Man-(1->3)-[alpha-D-Man-(1->2)-alpha-D-Man-(1->6)]-alpha-D-Man-(1->6)]-beta-D-Man-(1->4)-beta-D-GlcNAc-(1->4)-beta-D-GlcNAc)-L-asparaginyl-[protein] (N-glucan mannose isomer 9A1,2,3B1,2,3) + 4 H2O = N(4)-(alpha-D-Man-(1->3)-[alpha-D-Man-(1->3)-[alpha-D-Man-(1->6)]-alpha-D-Man-(1->6)]-beta-D-Man-(1->4)-beta-D-GlcNAc-(1->4)-beta-D-GlcNAc)-L-asparaginyl-[protein] (N-glucan mannose isomer 5A1,2) + 4 beta-D-mannose [RHEA:56008]
  N(4)-(alpha-D-Man-(1->2)-alpha-D-Man-(1->2)-alpha-D-Man-(1->3)-[alpha-D-Man-(1->3)-[alpha-D-Man-(1->2)-alpha-D-Man-(1->6)]-alpha-D-Man-(1->6)]-beta-D-Man-(1->4)-beta-D-GlcNAc-(1->4)-beta-D-GlcNAc)-L-asparaginyl-[protein] (N-glucan mannose isomer 8A1,2,3B1,3) + 3 H2O = N(4)-(alpha-D-Man-(1->3)-[alpha-D-Man-(1->3)-[alpha-D-Man-(1->6)]-alpha-D-Man-(1->6)]-beta-D-Man-(1->4)-beta-D-GlcNAc-(1->4)-beta-D-GlcNAc)-L-asparaginyl-[protein] (N-glucan mannose isomer 5A1,2) + 3 beta-D-mannose [RHEA:56028]
Member: mannosyl-oligosaccharide 1,2-alpha-mannosidase (EC 3.2.1.113). Genes: CSUB01_12090 (A0A066XH96)
  N(4)-(alpha-D-Man-(1->2)-alpha-D-Man-(1->2)-alpha-D-Man-(1->3)-[alpha-D-Man-(1->3)-[alpha-D-Man-(1->2)-alpha-D-Man-(1->6)]-alpha-D-Man-(1->6)]-beta-D-Man-(1->4)-beta-D-GlcNAc-(1->4)-beta-D-GlcNAc)-L-asparaginyl-[protein] (N-glucan mannose isomer 8A1,2,3B1,3) + 3 H2O = N(4)-(alpha-D-Man-(1->3)-[alpha-D-Man-(1->3)-[alpha-D-Man-(1->6)]-alpha-D-Man-(1->6)]-beta-D-Man-(1->4)-beta-D-GlcNAc-(1->4)-beta-D-GlcNAc)-L-asparaginyl-[protein] (N-glucan mannose isomer 5A1,2) + 3 beta-D-mannose [RHEA:56028]
  N(4)-(alpha-D-Man-(1->2)-alpha-D-Man-(1->2)-alpha-D-Man-(1->3)-[alpha-D-Man-(1->2)-alpha-D-Man-(1->3)-[alpha-D-Man-(1->2)-alpha-D-Man-(1->6)]-alpha-D-Man-(1->6)]-beta-D-Man-(1->4)-beta-D-GlcNAc-(1->4)-beta-D-GlcNAc)-L-asparaginyl-[protein] (N-glucan mannose isomer 9A1,2,3B1,2,3) + 4 H2O = N(4)-(alpha-D-Man-(1->3)-[alpha-D-Man-(1->3)-[alpha-D-Man-(1->6)]-alpha-D-Man-(1->6)]-beta-D-Man-(1->4)-beta-D-GlcNAc-(1->4)-beta-D-GlcNAc)-L-asparaginyl-[protein] (N-glucan mannose isomer 5A1,2) + 4 beta-D-mannose [RHEA:56008]
Member: polyprenal reductase (EC 1.3.1.94). Genes: CSUB01_07976 (A0A066X3M7)
  a di-trans,poly-cis-dolichal + NADP(+) = a di-trans,poly-cis-polyprenal + NADPH + H(+) [RHEA:80727]
Other members. Genes: CSUB01_02094 (A0A066X3J5), CSUB01_06893 (A0A066X4B2), CSUB01_00346 (A0A066X7S6), CSUB01_08810 (A0A066X999), CSUB01_05408 (A0A066X9L9), CSUB01_10170 (A0A066XA64), CSUB01_03576 (A0A066XD33), CSUB01_07680 (A0A066XGG3), CSUB01_01874 (A0A066XIK1), CSUB01_03118 (A0A066XLY7), CSUB01_01475 (A0A066XMQ8), CSUB01_07379 (A0A066XP69), CSUB01_06920 (A0A066XQP8), CSUB01_06782 (A0A066XQQ9), CSUB01_03399 (A0A066XRW4), CSUB01_09786 (A0A066XSV6), CSUB01_03769 (A0A066Y0H7)

Pathway: protein glycosylation (protein modification) in Colletotrichum sublineola.
